acetyl-CoA fermentation to butyrate II

Organism: Listeria monocytogenes 10403S
Source: 10403s_RastCyc 1.0.2.1
This pathway was predicted computationally in this organism.

Reactions in order:
1. 2 acetyl-CoA <=> acetoacetyl-CoA + coenzyme A (EC 2.3.1.9; ACETYL-COA-ACETYLTRANSFER-RXN)
   enzyme: 3-ketoacyl-CoA thiolase (EC 2.3.1.16) @ Acetyl-CoA acetyltransferase (EC 2.3.1.9), encoded by LMRG_00866
2. acetoacetyl-CoA + NADPH + H+ => (R)-3-hydroxybutanoyl-CoA + NADP+ (EC 1.1.1.36; RXN-5901)
   enzyme: acetoacetyl-CoA reductase, encoded by LMRG_00954; evidence: computational, PMID 15189570
3. (R)-3-hydroxybutanoyl-CoA => H2O + crotonyl-CoA (EC 4.2.1.55; 3-HYDROXBUTYRYL-COA-DEHYDRATASE-RXN)
   enzyme: Naphthoate synthase (EC 4.1.3.36), encoded by LMRG_01294; evidence: computational, PMID 15189570
4. crotonyl-CoA + a reduced electron-transfer flavoprotein => butanoyl-CoA + an oxidized electron-transfer flavoprotein (EC 1.3.8.1; BUTYRYL-COA-DEHYDROGENASE-RXN)
   no enzyme is linked to this step in the database
[acetate formation from acetyl-CoA I]
5. phosphate + acetyl-CoA <=> acetylphosphate + coenzyme A (EC 2.3.1.8; PHOSACETYLTRANS-RXN)
   enzyme: Phosphate acetyltransferase (EC 2.3.1.8), encoded by LMRG_01256
6. ADP + acetylphosphate => ATP + acetate (EC 2.7.2.1; ACETATEKIN-RXN)
   enzyme: FIG067248: Acetate kinase (EC 2.7.2.1), encoded by LMRG_01386
   enzyme: Propionate kinase, propanediol utilization (EC 2.7.2.1), encoded by LMRG_00611
7. butanoyl-CoA + acetate => n-butanoate + acetyl-CoA (EC 2.8.3.8; R11-RXN)
   no enzyme is linked to this step in the database
   follows step 4

Genes (6): LMRG_00866, LMRG_00954, LMRG_01294, LMRG_01256, LMRG_01386, LMRG_00611

Identifier: PWY-5676
Pathway class: Acetyl-CoA Fermentation to Butanoate
Sub-pathways: acetate formation from acetyl-CoA I
Linked pathways: n-butanoate -> excretion from the cell; acetyl-CoA -> ethanol degradation I
Evidence: computational
